Carbohydrate-active enzymes of one genome, by CAZy family (locus or protein name [GenBank protein]).
Glycoside Hydrolases (GH) in 55 proteins; GlycosylTransferases (GT) in 57 proteins; Polysaccharide Lyases (PL) in 1 proteins; Carbohydrate Esterases (CE) in 3 proteins; Auxiliary Activitys (AA) in 1 proteins; Carbohydrate-Binding Modules (CBM) in 13 proteins

GH1 (5): ACP3TU_12890 [XSA49669.1]; ACP3TU_04200 [XSA52679.1]; ACP3TU_21345 [XSA51244.1]; ACP3TU_02865 [XSA52425.1]; ACP3TU_11975 [XSA54130.1]
GH2 (2): ACP3TU_16450 [XSA50347.1]; ACP3TU_10185 (EbgA) [XSA53791.1]
GH3 (2): ACP3TU_09900 (NagZ) [XSA53738.1]; ACP3TU_07175 (BglX) [XSA53220.1]
GH4 (5): ACP3TU_13020 [XSA49692.1]; ACP3TU_16050 [XSA50274.1]; ACP3TU_23140 [XSA51579.1]; ACP3TU_09545 [XSA53670.1]; ACP3TU_10360 [XSA53826.1]
GH8 (1): ACP3TU_00565 (BcsZ) [XSA52010.1]
GH13 (4): ACP3TU_02520 (TreC) [XSA52360.1]; ACP3TU_00110 [XSA51926.1]; ACP3TU_07255 (AmyA) [XSA53236.1]; ACP3TU_13010 [XSA49690.1]
GH18 (2): ACP3TU_14070 [XSA49890.1]; ACP3TU_00500 [XSA51998.1]
GH18+CBM12 (1): ACP3TU_06350 [XSA53070.1]
GH18+CBM5 (1): ACP3TU_18120 [XSA50650.1]
GH20 (2): ACP3TU_02545 [XSA52365.1]; ACP3TU_06395 [XSA53079.1]
GH23 (6): ACP3TU_20880 (MltC) [XSA51163.1]; ACP3TU_03375 (SltY) [XSA52521.1]; ACP3TU_11000 [XSA53947.1]; ACP3TU_21385 [XSA51251.1]; ACP3TU_22355 [XSA51433.1]; ACP3TU_18965 (MltF) [XSA50810.1]
GH23+CBM50+CBM50 (1): ACP3TU_04615 (MltD) [XSA54253.1]
GH24 (1): ACP3TU_04395 [XSA52713.1]
GH31 (1): ACP3TU_18675 [XSA50753.1]
GH32 (2): ACP3TU_10685 [XSA53886.1]; ACP3TU_21285 [XSA51233.1]
GH39 (1): ACP3TU_08350 [XSA53444.1]
GH43 (1): ACP3TU_20710 [XSA51129.1]
GH63 (1): ACP3TU_10170 (YgjK) [XSA53788.1]
GH73 (1): ACP3TU_15330 (FlgJ) [XSA50137.1]
GH77 (1): ACP3TU_23365 (MalQ) [XSA51622.1]
GH102 (1): ACP3TU_19750 (MltA) [XSA50955.1]
GH103 (2): ACP3TU_17685 (MltB) [XSA50574.1]; ACP3TU_14245 [XSA49925.1]
GH123 (1): ACP3TU_13275 [XSA49742.1]
GH186 (1): ACP3TU_09620 (MdoG) [XSA53683.1]
GHnc (2): ACP3TU_01520 [XSA52174.1]; ACP3TU_15765 [XSA50220.1]
GT1 (1): ACP3TU_03530 [XSA54245.1]
GT2 (15): ACP3TU_14965 [XSA50066.1]; ACP3TU_05810 [XSA52975.1]; ACP3TU_10030 [XSA53761.1]; ACP3TU_11105 (ArnC) [XSA53966.1]; ACP3TU_24275 [XSA51795.1]; ACP3TU_00555 (BcsA) [XSA54421.1]; ACP3TU_14955 [XSA50064.1]; ACP3TU_14950 [XSA50063.1]; ACP3TU_08415 [XSA53457.1]; ACP3TU_05805 (fragment) [XSA52974.1]; ACP3TU_14515 [XSA49978.1]; ACP3TU_14975 [XSA50068.1]; ACP3TU_24315 [XSA51803.1]; ACP3TU_09625 (MdoH) [XSA53684.1]; ACP3TU_04550 [XSA52736.1]
GT4 (9): ACP3TU_08340 [XSA53442.1]; ACP3TU_24295 [XSA51799.1]; ACP3TU_08320 [XSA53438.1]; ACP3TU_24265 [XSA51793.1]; ACP3TU_08335 [XSA53441.1]; ACP3TU_14970 [XSA50067.1]; ACP3TU_08315 [XSA53437.1]; ACP3TU_24300 [XSA51800.1]; ACP3TU_08420 [XSA53458.1]
GT5 (1): ACP3TU_23405 (GlgA) [XSA51630.1]
GT9 (7): ACP3TU_16330 [XSA50324.1]; ACP3TU_24290 (RfaQ) [XSA51798.1]; ACP3TU_24280 [XSA51796.1]; ACP3TU_24260 (RfaC) [XSA51792.1]; ACP3TU_24305 [XSA51801.1]; ACP3TU_24255 (RfaF) [XSA51791.1]; ACP3TU_06025 (RfaQ) [XSA53014.1]
GT19 (1): ACP3TU_19585 (LpxB) [XSA50923.1]
GT20 (1): ACP3TU_02895 (fragment) [XSA52431.1]
GT25+GH16 (1): ACP3TU_04930 [XSA52806.1]
GT26 (1): ACP3TU_00675 (WecG) [XSA52031.1]
GT28 (1): ACP3TU_03810 (MurG) [XSA52605.1]
GT30 (1): ACP3TU_24310 (WaaA) [XSA51802.1]
GT35 (2): ACP3TU_23400 (GlgP) [XSA51629.1]; ACP3TU_23370 (MalP) [XSA51623.1]
GT51 (4): ACP3TU_21865 (MtgA) [XSA51339.1]; ACP3TU_18755 (PbpC) [XSA50769.1]; ACP3TU_20560 (MrcB) [XSA51103.1]; ACP3TU_23245 (MrcA) [XSA51598.1]
GT56 (1): ACP3TU_00665 [XSA52029.1]
GT73 (1): ACP3TU_16340 [XSA50326.1]
GT83 (1): ACP3TU_11120 (ArnT) [XSA53969.1]
GT84+GH189+GH94 (1): ACP3TU_17105 [XSA50466.1]
GT111+GT8 (1): ACP3TU_08405 [XSA53455.1]
GT119 (2): ACP3TU_03805 (FtsW) [XSA52604.1]; ACP3TU_06205 (MrdB) [XSA53047.1]
GT120 (1): ACP3TU_00670 (WzyE) [XSA52030.1]
GT121 (2): ACP3TU_16335 [XSA50325.1]; ACP3TU_24270 [XSA51794.1]
GT124 (1): ACP3TU_14945 [XSA50062.1]
PL38 (1): ACP3TU_13460 [XSA54324.1]
CE4 (1): ACP3TU_04660 (PuuE) [XSA52755.1]
CE9 (1): ACP3TU_06365 (NagA) [XSA53073.1]
CE11 (1): ACP3TU_03840 (LpxC) [XSA52611.1]
AA10 (1): ACP3TU_18130 [XSA50652.1]
CBM32+GH144 (1): ACP3TU_01380 [XSA52147.1]
CBM34+GH13 (1): ACP3TU_05355 (MalZ) [XSA52887.1]
CBM48+GH13 (2): ACP3TU_23420 (GlgB) [XSA51633.1]; ACP3TU_23415 (GlgX) [XSA51632.1]
CBM50 (4): ACP3TU_14335 (MepM) [XSA49943.1]; ACP3TU_14665 (LysM) [XSA50008.1]; ACP3TU_01405 (ActS) [XSA52152.1]; ACP3TU_04155 (NlpD) [XSA52671.1]
CBM50+CBM50 (1): ACP3TU_01990 (AmiB) [XSA52259.1]
CBMnc (1): ACP3TU_01875 [XSA52239.1]

Together, these records describe Serratia proteamaculans isolate CBSDS_009.